Organism: Lactuca sativa
Source: MapMan bin assignment (PLAZA 5.0)

Subunit alpha (2):
Lsat_1_v5_gn_6_3380, Lsat_1_v5_gn_8_11621

Subunit beta (3):
Lsat_1_v5_gn_7_84001, Lsat_1_v5_gn_7_82800, Lsat_1_v5_gn_7_16741

MapMan bin: RNA biosynthesis > RNA polymerase II-dependent transcription > transcription initiation > TFIIe basal transcription factor heterodimer
Identifier: 15.3.3.3
Parent bin: RNA biosynthesis > RNA polymerase II-dependent transcription > transcription initiation
Child terms with annotated genes: RNA biosynthesis > RNA polymerase II-dependent transcription > transcription initiation > TFIIe basal transcription factor heterodimer > subunit alpha (2); RNA biosynthesis > RNA polymerase II-dependent transcription > transcription initiation > TFIIe basal transcription factor heterodimer > subunit beta (3)
